Pathway: Oxidative phosphorylation - Delftia acidovorans
KEGG pathway dac00190
Organism: Delftia acidovorans (Prokaryotes > Bacteria > Betaproteobacteria > Delftia)
Projected from a reference pathway through KEGG orthologs, so not all of it need apply to this organism.
Class: Metabolism > Energy metabolism

Reactions:
Succinate + Quinone => Fumarate + Hydroquinone. Quinone + Succinate <=> Hydroquinone + Fumarate (R02164, EC 1.3.5.1). Catalysed by succinate dehydrogenase flavoprotein subunit: Daci_2425; succinate dehydrogenase iron-sulfur subunit: Daci_2424; succinate dehydrogenase cytochrome b subunit: Daci_2427; succinate dehydrogenase membrane anchor subunit: Daci_2426.
Ubiquinone + NADH + H+ => Ubiquinol + NAD+. Ubiquinone + NADH + H+ + 4 H+ <=> Ubiquinol + NAD+ + 4 H+ (R11945, EC 7.1.1.2). Catalysed by NADH-quinone oxidoreductase subunit A: Daci_5180; NADH-quinone oxidoreductase subunit B: Daci_5179; NADH-quinone oxidoreductase subunit C: Daci_5178; NADH-quinone oxidoreductase subunit D: Daci_5177; NADH-quinone oxidoreductase subunit E: Daci_5176; NADH-quinone oxidoreductase subunit F: Daci_5175; NADH-quinone oxidoreductase subunit G: Daci_5174; NADH-quinone oxidoreductase subunit H: Daci_5173; NADH-quinone oxidoreductase subunit I: Daci_5172; NADH-quinone oxidoreductase subunit J: Daci_5171; NADH-quinone oxidoreductase subunit K: Daci_5170; NADH-quinone oxidoreductase subunit L: Daci_5169; NADH-quinone oxidoreductase subunit M: Daci_5168; NADH-quinone oxidoreductase subunit N: Daci_5167.

Other genes on the map:
Daci_5035: FAD-dependent pyridine nucleotide-disulphide oxidoreductase [K03885; EC 1.6.5.9]
Daci_5503: ubiquinol-cytochrome c reductase, iron-sulfur subunit [K00411; EC 7.1.1.8]
Daci_5502: Cytochrome b/b6 domain [K00412]
Daci_5501: cytochrome c1 [K00413]
Daci_4064: protoheme IX farnesyltransferase [K02257; EC 2.5.1.141]
Daci_4060: cytochrome o ubiquinol oxidase subunit IV [K02300]
Daci_1679: cytochrome c oxidase subunit III [K02276; EC 7.1.1.9]
Daci_1675: cytochrome c oxidase, subunit I [K02274; EC 7.1.1.9]
Daci_1674: cytochrome c oxidase, subunit II [K02275; EC 7.1.1.9]
Daci_1677: cytochrome c oxidase assembly protein CtaG/Cox11 [K02258]
Daci_4065: cytochrome oxidase assembly [K02259; EC 1.17.99.9]
Daci_2775: cytochrome c oxidase, cbb3-type, subunit I [K00404; EC 7.1.1.9]
Daci_2776: cytochrome c oxidase, cbb3-type, subunit II [K00405]
Daci_2777: Cbb3-type cytochrome oxidase component [K00407]
Daci_2778: cytochrome c oxidase, cbb3-type, subunit III [K00406]
Daci_4059: cytochrome o ubiquinol oxidase, subunit III [K02299]
Daci_4058: cytochrome o ubiquinol oxidase, subunit I [K02298; EC 7.1.1.3]
Daci_4057: ubiquinol oxidase, subunit II [K02297; EC 7.1.1.3]
Daci_2397: cytochrome bd ubiquinol oxidase subunit I [K00425; EC 7.1.1.7]
Daci_2398: cytochrome d ubiquinol oxidase, subunit II [K00426; EC 7.1.1.7]
Daci_2399: cyd operon protein YbgT [K00424; EC 7.1.1.7]
Daci_1565: cytochrome c class I [K08738]
Daci_2749: cytochrome c class I [K08738]
Daci_0418: ATP synthase F1, alpha subunit [K02111; EC 7.1.2.2, 7.2.2.1]
Daci_0420: ATP synthase F1, beta subunit [K02112; EC 7.1.2.2, 7.2.2.1]
Daci_0419: ATP synthase F1, gamma subunit [K02115]
Daci_0417: ATP synthase F1, delta subunit [K02113]
Daci_0421: ATP synthase F1, epsilon subunit [K02114]
Daci_0414: ATP synthase F0, A subunit [K02108]
Daci_0416: ATP synthase F0, B subunit [K02109]
Daci_0415: ATP synthase F0, C subunit [K02110]
Daci_4879: Inorganic diphosphatase [K01507; EC 3.6.1.1]
Daci_4920: Polyphosphate kinase [K00937; EC 2.7.4.1]
Daci_4422: protein of unknown function DUF344 [K22468; EC 2.7.4.34]

Modules complete in this genome:
Cytochrome c oxidase, cbb3-type (M00156)
Cytochrome bd ubiquinol oxidase (M00153)
NADH:quinone oxidoreductase, prokaryotes (M00144)
Succinate dehydrogenase, prokaryotes (M00149)
Cytochrome bc1 complex respiratory unit (M00151)
Cytochrome c oxidase, prokaryotes (M00155)
Cytochrome o ubiquinol oxidase (M00417)
F-type ATPase, prokaryotes and chloroplasts (M00157)
